EMBL GEMs Pseudarthrobacter phenanthrenivorans Sphe3: Glutamate metabolism
Organism: Pseudarthrobacter phenanthrenivorans Sphe3
5 reactions and 6 genes.
The model file names no subsystems; reactions are grouped by the subsystem or pathway that their identifiers have in BiGG, VMH, KEGG or MetaCyc, so a group may be only a fragment of its pathway.

1. Glutamine synthetase, EC 6.3.1.2
   ATP + L-Glutamate + Ammonium → ADP + L-Glutamine + H+ + Phosphate  (cytosol)
   Genes: WP_013600678.1

2. Glutaminase, EC 6.3.5.5
   L-Glutamine + H2O → L-Glutamate + Ammonium  (cytosol)
   Genes: WP_013602666.1

3. Glutamate dehydrogenase  NAD, EC 1.4.1.4
   L-Glutamate + H2O + Nicotinamide adenine dinucleotide → 2-Oxoglutarate + H+ + Nicotinamide adenine dinucleotide - reduced + Ammonium  (cytosol)
   Genes: WP_013601603.1

4. Glutamate dehydrogenase (NADP), EC 1.4.1.4
   L-Glutamate + H2O + Nicotinamide adenine dinucleotide phosphate ⇌ 2-Oxoglutarate + H+ + Nicotinamide adenine dinucleotide phosphate - reduced + Ammonium  (cytosol)
   Genes: WP_013602640.1

5. Glutamate synthase (NADPH), EC 1.4.1.13
   2-Oxoglutarate + L-Glutamine + H+ + Nicotinamide adenine dinucleotide phosphate - reduced → 2 L-Glutamate + Nicotinamide adenine dinucleotide phosphate  (cytosol)
   Genes: WP_013600764.1 and WP_013600765.1

Genes: WP_013600678.1, WP_013601603.1, WP_013602640.1, WP_013602666.1, WP_013600764.1, WP_013600765.1